CTP biosynthesis via de novo pathway in Stakelama pacifica

Class: Pyrimidine metabolism. Proteins placed by automatic annotation (unreviewed entries).

Sub-pathway: UDP from UMP (UMPK route)
Step 1 of 1: UMP kinase (EC 2.7.4.22). Genes: pyrH (EV664_101293, A0A4R6FY28)
  UMP + ATP = UDP + ADP [RHEA:24400]

Sub-pathway: CTP from UDP
Step 2 of 2: CTP synthase (glutamine hydrolyzing) (EC 6.3.4.2). Genes: pyrG (EV664_101386, A0A4R6FXT8)
  UTP + L-glutamine + ATP + H2O = CTP + L-glutamate + ADP + phosphate + 2 H(+) [RHEA:26426]
  L-glutamine + H2O = L-glutamate + NH4(+) [RHEA:15889]
  UTP + NH4(+) + ATP = CTP + ADP + phosphate + 2 H(+) [RHEA:16597]
